Propanoate degradation in Actinokineospora iranica

Class: Organic acid metabolism. Proteins placed by automatic annotation (unreviewed entries).

Member: aconitate hydratase (EC 4.2.1.3). Genes: SAMN05216174_101416 (A0A1G6JIU5)
  citrate = D-threo-isocitrate [RHEA:10336]
Member: 3-isopropylmalate dehydratase (EC 4.2.1.33). Genes: leuC (SAMN05216174_103207, A0A1G6N6L6)
  (2R,3S)-3-isopropylmalate = (2S)-2-isopropylmalate [RHEA:32287]
